Organism: Phaeoacremonium minimum UCRPA7. Proteins placed by automatic annotation (unreviewed entries).

Sub-pathway: L-tryptophan from chorismate
Step 4 of 5: indole-3-glycerol-phosphate synthase (EC 4.1.1.48); phosphoribosylanthranilate isomerase (EC 5.3.1.24); anthranilate synthase (EC 4.1.3.27). Genes: UCRPA7_6424 (R8BFQ0)
  1-(2-carboxyphenylamino)-1-deoxy-D-ribulose 5-phosphate + H(+) = (1S,2R)-1-C-(indol-3-yl)glycerol 3-phosphate + CO2 + H2O [RHEA:23476]
  N-(5-phospho-beta-D-ribosyl)anthranilate = 1-(2-carboxyphenylamino)-1-deoxy-D-ribulose 5-phosphate [RHEA:21540]
  chorismate + L-glutamine = anthranilate + pyruvate + L-glutamate + H(+) [RHEA:21732]
Step 5 of 5: tryptophan synthase (EC 4.2.1.20). Genes: UCRPA7_4216 (R8BLU3)
  (1S,2R)-1-C-(indol-3-yl)glycerol 3-phosphate + L-serine = D-glyceraldehyde 3-phosphate + L-tryptophan + H2O [RHEA:10532]

Not placed at a step:
Other members. Genes: UCRPA7_4000 (R8BM98)

Pathway: L-tryptophan biosynthesis (amino-acid biosynthesis) in Phaeoacremonium minimum UCRPA7.
